Organism: Pseudonaja textilis. Proteins placed by automatic annotation (unreviewed entries).

Member. Genes: INPP4B (A0A670YS31)
  1D-myo-inositol 3,4-bisphosphate + H2O = 1D-myo-inositol 3-phosphate + phosphate [RHEA:43388]
Member. Genes: INPP4A (A0A670XT60)
  1D-myo-inositol 3,4-bisphosphate + H2O = 1D-myo-inositol 3-phosphate + phosphate [RHEA:43388]
  1D-myo-inositol 1,3,4-trisphosphate + H2O = 1D-myo-inositol 1,3-bisphosphate + phosphate [RHEA:43392]
Member. Genes: INPP4A (A0A670Y287)
  1D-myo-inositol 1,3,4-trisphosphate + H2O = 1D-myo-inositol 1,3-bisphosphate + phosphate [RHEA:43392]
  1D-myo-inositol 3,4-bisphosphate + H2O = 1D-myo-inositol 3-phosphate + phosphate [RHEA:43388]

Pathway: phosphatidylinositol signaling pathway (signal transduction) in Pseudonaja textilis.
